2815358.3 (emmamglass/ProbioticsAndWomensHealth): Nitrogen metabolism
Organism: Leclercia pneumoniae
5 reactions and 12 genes.
The model file names no subsystems; reactions are grouped by the subsystem or pathway that their identifiers have in BiGG, VMH, KEGG or MetaCyc, so a group may be only a fragment of its pathway.
The model names genes by KEGG entries, such as lee:DVA44_20390. These are probably homologs, not this organism's own genes.

1. ATP:carbamate phosphotransferase, EC 2.7.2.2
   Carbamate + ATP ⇌ ADP + Carbamoylphosphate  (cytosol)
   Genes: lee:DVA44_20390 or lax:APT61_05165 or eclz:LI64_03520 or haxi:HAALTHF_04080n

2. reduced ferredoxin:dinitrogen oxidoreductase (ATP-hydrolysing), EC 1.18.6.1
   N2 + 8 Reducedferredoxin + 16 H2O + 16 ATP ⇌ 8 Oxidizedferredoxin + H2 + 16 ADP + 16 Phosphate + 2 NH3 + 6 H+  (cytosol)
   Genes: dku:Desku_2205

3. Hydroxylamine Reductase (Nadh), EC 1.7.1.10, 1.7.99.1
   Hydroxylamine + NADH + 2 H+ → H2O + NAD + NH3  (cytosol)
   Genes: ecan:CWI88_14860 or metc:MTCT_1320

4. ethylnitronate:oxygen 2-oxidoreductase (nitrite-forming), EC 1.13.12.16
   Ethylnitronate + O2 + H+ + FMNH2 ⇌ H2O + FMN + Acetaldehyde + Nitrite  (cytosol)
   Genes: bao:BAMF_2926 or amij:EQM06_11510

5. ammonium-hydroxide:NADP+ oxidoreductase, EC 1.7.1.4
   3 NADH + 4 H+ + Nitrite → NH4OH + H2O + 3 NAD  (cytosol)
   Genes: lax:APT61_01850 or lax:APT61_01855 or lea:GNG26_13075

Genes: lee:DVA44_20390, lax:APT61_05165, eclz:LI64_03520, haxi:HAALTHF_04080n, lax:APT61_01850, lax:APT61_01855, lea:GNG26_13075, dku:Desku_2205, ecan:CWI88_14860, metc:MTCT_1320, bao:BAMF_2926, amij:EQM06_11510